Organism: Mus musculus (translated from human by orthology)

Regulation collected from pathway and interaction resources:
- Ar (Androgen receptor) regulates transcription of [this gene product] [HTRIdb; PMID 20610535]
- Foxp3 (Forkhead box protein P3) regulates transcription of [this gene product] [HTRIdb; PMID 20554955]

Target: Tmem255a
Identifier: Q8BHW5
Protein name: Transmembrane protein 255A